Phenylalanine metabolism - Calothrix sp. NIES-2098
KEGG pathway caln00360
Organism: Calothrix sp. NIES-2098 (Prokaryotes > Bacteria > Cyanobacteriota > Calothrix)
Derived from the reference map by orthology, which does not show that the pathway is active here.
Class: Metabolism > Amino acid metabolism

Reactions:
Phenylpyruvate <=> L-Phenylalanine. L-Phenylalanine + 2-Oxoglutarate <=> Phenylpyruvate + L-Glutamate (R00694, EC 2.6.1.1, 2.6.1.9). Catalysed by aspartate aminotransferase: NIES2098_16040; histidinol-phosphate aminotransferase: NIES2098_61960, NIES2098_05810.
Phenylpyruvate => 2-Hydroxyphenylacetate. Phenylpyruvate + Oxygen <=> 2-Hydroxyphenylacetate + CO2 (R01372, EC 1.13.11.27). Catalysed by 4-hydroxyphenylpyruvate dioxygenase: NIES2098_16310, NIES2098_63860.
2-Phenylacetamide => Phenylacetic acid. 2-Phenylacetamide + H2O <=> Phenylacetic acid + Ammonia (R02540, EC 3.5.1.4). Catalysed by amidase: NIES2098_56800.
L-Phenylalanine => 2-Phenylacetamide. L-Phenylalanine + Oxygen <=> 2-Phenylacetamide + CO2 (R00698, EC 1.11.1.21). Catalysed by catalase-peroxidase: NIES2098_26590.
L-Phenylalanine => Phenethylamine. L-Phenylalanine <=> Phenethylamine + CO2 (R00699, EC 4.1.1.28). Catalysed by aromatic-L-amino-acid/L-tryptophan decarboxylase: NIES2098_00790.
Phenethylamine <=> Phenylacetaldehyde. Phenethylamine + Oxygen + H2O <=> Phenylacetaldehyde + Ammonia + Hydrogen peroxide (R02613, EC 1.4.3.21, 1.4.3.4). Catalysed by monoamine oxidase: NIES2098_24250; primary-amine oxidase: NIES2098_49990.
